Organism: Halomonas korlensis. Proteins placed by automatic annotation (unreviewed entries).

Member: cytochrome-c oxidase (EC 7.1.1.9). Genes: SAMN04487955_101167 (A0A1I7F1D1), SAMN04487955_101402 (A0A1I7FD61), SAMN04487955_11099 (A0A1I7JFN6), SAMN04487955_110119 (A0A1I7JGC3)
  4 Fe(II)-[cytochrome c] + O2 + 8 H(+)(in) = 4 Fe(III)-[cytochrome c] + 2 H2O + 4 H(+)(out) [RHEA:11436]
Other members. Genes: SAMN04487955_106182 (A0A1I7IBI9), SAMN04487955_110102 (A0A1I7JFQ6)

Pathway: oxidative phosphorylation (energy metabolism) in Halomonas korlensis.
